Hypericibacter-adhaerens (paromita98/RECONSTRUCTION-OF-GENOME-SCALE-METABOLIC-MODEL): chlorogenic acid biosynthesis II
Organism: Hypericibacter adhaerens
6 reactions and 5 genes.

1. 4-Coumarate:CoA ligase (AMP-forming), EC 6.2.1.12
   ATP + CoA + 4-Coumarate => PPi + H+ + AMP + 4-Coumaroyl-CoA  (cytosol)
   Genes: NZ_CP042582_1_5336365_5334329

2. Caffeate:CoA ligase (AMP-forming), EC 6.2.1.12
   ATP + CoA + Caffeate => PPi + H+ + AMP + Caffeoyl-CoA  (cytosol)
   Genes: NZ_CP042582_1_5336365_5334329

3. Ferulate:CoA ligase (AMP-forming), EC 6.2.1.34
   ATP + CoA + Ferulate => PPi + H+ + AMP + Feruloyl-CoA  (cytosol)
   Genes: NZ_CP042582_1_1697096_1695576 or NZ_CP042582_1_2028288_2026864 or NZ_CP042582_1_4995537_4996955 or NZ_CP042582_1_5336365_5334329 or NZ_CP042582_1_5761591_5760182

4. Sinapate:CoA ligase (AMP-forming), EC 6.2.1.12
   ATP + CoA + Sinapate => PPi + H+ + AMP + Sinapoyl-CoA  (cytosol)
   Genes: NZ_CP042582_1_5336365_5334329

5. trans-Cinnamate:CoA ligase (AMP-forming), EC 6.2.1.12
   ATP + CoA + (E)-Cinnamate => PPi + H+ + AMP + Cinnamoyl-CoA  (cytosol)
   Genes: NZ_CP042582_1_5336365_5334329

6. 4-coumarate:CoA ligase (AMP-forming), EC 6.2.1.12
   ATP + CoA + 5-Hydroxyferulate => PPi + AMP + 5-Hydroxyferuloyl-CoA  (cytosol)
   Genes: NZ_CP042582_1_5336365_5334329